# Pyruvate metabolism - Enterocloster clostridioformis
KEGG pathway eclf00620
Organism: Enterocloster clostridioformis (Prokaryotes > Bacteria > Clostridia > Enterocloster)
The steps and any description are KEGG's general ones. This genome's genes are matched to them by orthology.
Only part of this genome's gene assignments is listed here.
Class: Metabolism > Carbohydrate metabolism

Pyruvate oxidation, pyruvate => acetyl-CoA (module M00307, complete in this genome)
1) Pyruvate + Thiamin diphosphate => 2-(alpha-Hydroxyethyl)thiamine diphosphate. Reaction R00014.
2) 2-(alpha-Hydroxyethyl)thiamine diphosphate + Enzyme N6-(lipoyl)lysine => [Dihydrolipoyllysine-residue acetyltransferase] S-acetyldihydrolipoyllysine + Thiamin diphosphate. Reaction R03270.
3) [Dihydrolipoyllysine-residue acetyltransferase] S-acetyldihydrolipoyllysine <=> Acetyl-CoA + Enzyme N6-(dihydrolipoyl)lysine. Reaction R02569.
- Alternative to steps 1-3: Pyruvate => Acetyl-CoA. Pyruvate + CoA + NAD+ <=> Acetyl-CoA + CO2 + NADH + H+ (R00209, EC 1.2.1.104). Catalysed by dihydrolipoyl dehydrogenase: lpdA (QMP25_31090), lpdA (QMP25_34625). Alternatively: 2 Reduced ferredoxin + Acetyl-CoA + CO2 + 2 H+ <=> 2 Oxidized ferredoxin + Pyruvate + CoA (R01196, EC 1.2.7.1). Catalysed by pyruvate-ferredoxin/flavodoxin oxidoreductase: nifJ (QMP25_13340). Alternatively: Pyruvate + CoA + Oxidized flavodoxin <=> Acetyl-CoA + CO2 + Reduced flavodoxin (R10866, EC 1.2.8.1). Catalysed by pyruvate-ferredoxin/flavodoxin oxidoreductase: nifJ.
4) Enzyme N6-(dihydrolipoyl)lysine <=> Enzyme N6-(lipoyl)lysine. Enzyme N6-(dihydrolipoyl)lysine + NAD+ <=> Enzyme N6-(lipoyl)lysine + NADH + H+ (R07618, EC 1.8.1.4). Catalysed by dihydrolipoyl dehydrogenase: lpdA.

Further reactions
- Pyruvate <=> Phosphoenolpyruvate. ATP + Pyruvate + Orthophosphate <=> AMP + Phosphoenolpyruvate + Diphosphate (R00206, EC 2.7.9.1). Catalysed by pyruvate, orthophosphate dikinase: ppdK (QMP25_36680).
- Acetyl-CoA <=> Acetyl phosphate. Acetyl-CoA + Orthophosphate <=> CoA + Acetyl phosphate (R00230, EC 2.3.1.8). Catalysed by phosphate acetyltransferase: pta (QMP25_09330).
- Phosphoenolpyruvate => Pyruvate. ATP + Pyruvate <=> ADP + Phosphoenolpyruvate (R00200, EC 2.7.1.40). Catalysed by pyruvate kinase: pyk (QMP25_37635).
- Acetyl-CoA + Formate <=> Pyruvate. Acetyl-CoA + Formate <=> CoA + Pyruvate (R00212, EC 2.3.1.54). Catalysed by formate C-acetyltransferase: pflB (QMP25_32120).
- Acetyl-CoA => Acetoacetyl-CoA. 2 Acetyl-CoA <=> CoA + Acetoacetyl-CoA (R00238, EC 2.3.1.9). Catalysed by acetyl-CoA C-acetyltransferase: QMP25_28560.
- Acetyl-CoA => Malonyl-CoA. ATP + Acetyl-CoA + HCO3- <=> ADP + Orthophosphate + Malonyl-CoA (R00742, EC 6.4.1.2). Catalysed by acetyl-CoA carboxylase, biotin carboxylase subunit: QMP25_29115; acetyl-CoA carboxylase carboxyl transferase subunit alpha: accA (QMP25_08125), accA (QMP25_18430); acetyl-CoA carboxylase carboxyl transferase subunit beta: QMP25_08120, accD (QMP25_18435).
- Acetyl-CoA => alpha-Isopropylmalate. alpha-Isopropylmalate + CoA <=> Acetyl-CoA + 3-Methyl-2-oxobutanoic acid + H2O (R01213, EC 2.3.3.13). Catalysed by 2-isopropylmalate synthase: QMP25_17285.
- Oxaloacetate <=> Phosphoenolpyruvate. ATP + Oxaloacetate <=> ADP + Phosphoenolpyruvate + CO2 (R00341, EC 4.1.1.49). Catalysed by phosphoenolpyruvate carboxykinase (ATP): pckA (QMP25_11650).
- Phosphoenolpyruvate => Pyruvate. Nucleoside triphosphate + Pyruvate <=> NDP + Phosphoenolpyruvate (R02320, EC 2.7.1.40). Catalysed by pyruvate kinase: pyk.
- (S)-Malate <=> Fumarate. (S)-Malate <=> Fumarate + H2O (R01082, EC 4.2.1.2). Catalysed by fumarate hydratase subunit alpha: QMP25_29500; fumarate hydratase, class II: fumC (QMP25_07645).
- (S)-Lactate <=> (R)-Lactate (R01450, EC 5.1.2.1). Catalysed by lactate racemase: larA (QMP25_37325).
- Acetaldehyde <=> Acetyl-CoA. Acetaldehyde + CoA + NAD+ <=> Acetyl-CoA + NADH + H+ (R00228, EC 1.2.1.10). Catalysed by acetaldehyde dehydrogenase / alcohol dehydrogenase: adhE (QMP25_29640).
- Acetaldehyde <=> Acetate. Acetaldehyde + NAD+ + H2O <=> Acetate + NADH + H+ (R00710, EC 1.2.1.3). Catalysed by aldehyde dehydrogenase (NAD+): QMP25_18300.
- Ethanol <=> Acetaldehyde. Ethanol + NAD+ <=> Acetaldehyde + NADH + H+ (R00754, EC 1.1.1.1). Catalysed by acetaldehyde dehydrogenase / alcohol dehydrogenase: adhE.

Modules complete in this genome
- Phosphate acetyltransferase-acetate kinase pathway, acetyl-CoA => acetate (M00579)
- Pyruvate oxidation, pyruvate => acetyl-CoA (M00307)
